UDP-N-acetyl-alpha-D-glucosamine biosynthesis in Nitrospina gracilis 3/211

Class: Nucleotide-sugar biosynthesis. Proteins placed by automatic annotation (unreviewed entries).

Sub-pathway: UDP-N-acetyl-alpha-D-glucosamine from N-acetyl-alpha-D-glucosamine 1-phosphate
Step 1 of 1: UDP-N-acetylglucosamine diphosphorylase (EC 2.7.7.23); glucosamine-1-phosphate N-acetyltransferase (EC 2.3.1.157). Genes: NITGR_980019 (M1Z3T2)
  N-acetyl-alpha-D-glucosamine 1-phosphate + UTP + H(+) = UDP-N-acetyl-alpha-D-glucosamine + diphosphate [RHEA:13509]
  alpha-D-glucosamine 1-phosphate + acetyl-CoA = N-acetyl-alpha-D-glucosamine 1-phosphate + CoA + H(+) [RHEA:13725]
